Histidine metabolism - Qipengyuania rhodophyticola
KEGG pathway qip00340
Organism: Qipengyuania rhodophyticola (Prokaryotes > Bacteria > Alphaproteobacteria > Qipengyuania)
Derived from the reference map by orthology, which does not show that the pathway is active here.
Only part of this genome's gene assignments is listed here.
Class: Metabolism > Amino acid metabolism

## Reactions
3-(Imidazol-4-yl)-2-oxopropyl phosphate <=> L-Histidinol phosphate. L-Histidinol phosphate + 2-Oxoglutarate <=> 3-(Imidazol-4-yl)-2-oxopropyl phosphate + L-Glutamate (R03243, EC 2.6.1.9). Catalysed by histidinol-phosphate aminotransferase: hisC (ACFCXQ_01870).
